Organism: Lysobacter soli. Proteins placed by automatic annotation (unreviewed entries).

Member: phosphatidylglycerol--prolipoprotein diacylglyceryl transferase (EC 2.5.1.145). Genes: lgt (DX912_14795, A0A3D8V991)
  L-cysteinyl-[prolipoprotein] + a 1,2-diacyl-sn-glycero-3-phospho-(1'-sn-glycerol) = an S-1,2-diacyl-sn-glyceryl-L-cysteinyl-[prolipoprotein] + sn-glycerol 1-phosphate + H(+) [RHEA:56712]

Pathway: lipoprotein biosynthesis (diacylglyceryl transfer) (protein modification) in Lysobacter soli.
